Organism: Saccharum spontaneum
Source: MapMan bin assignment (PLAZA 5.0)

Phospholipid transverse translocation (58):
Sspon.01G0038430-2D, Sspon.08G0026890-1P, Sspon.01G0001150-1A, Sspon.01G0029710-3P, Sspon.01G0029710-2P, Sspon.07G0022450-2D, Sspon.05G0004050-3D, Sspon.04G0017260-1P, Sspon.02G0007860-3D, Sspon.02G0035920-1B, Sspon.01G0001150-2D, Sspon.01G0029710-1P, Sspon.07G0016460-2C, Sspon.02G0007860-1A, Sspon.08G0005290-1P, Sspon.02G0007860-2B, Sspon.07G0022450-1B, Sspon.06G0007110-1A, Sspon.05G0013910-1A, Sspon.08G0026900-2D, Sspon.04G0017260-1A, Sspon.01G0029710-1A, Sspon.08G0005290-3C, Sspon.08G0005290-2B, Sspon.01G0035390-1B,
Sspon.06G0007110-3D, Sspon.01G0043100-1B, Sspon.03G0016570-2B, Sspon.01G0043100-2C, Sspon.01G0009040-1P, Sspon.01G0008720-1A, Sspon.08G0026890-2D, Sspon.01G0043100-3D, Sspon.03G0016570-3C, Sspon.08G0005290-1A, Sspon.04G0017260-4D, Sspon.04G0017260-3C, Sspon.02G0007860-1P, Sspon.01G0009040-1A, Sspon.05G0004050-1A, Sspon.01G0038430-1B, Sspon.04G0017260-2P, Sspon.04G0017260-2B, Sspon.08G0005290-4D, Sspon.01G0038430-1P, Sspon.01G0009040-2D, Sspon.03G0016570-1A, Sspon.08G0026890-1C, Sspon.01G0017780-1A, Sspon.03G0028670-1B,
Sspon.06G0006850-1A, Sspon.02G0034440-1B, Sspon.05G0004050-2C, Sspon.05G0026680-2D, Sspon.05G0026680-1B, Sspon.06G0007110-2B, Sspon.04G0017260-3P, Sspon.07G0016460-1A

TGD importer complex (9):
Sspon.05G0005660-1A, Sspon.02G0018990-3D, Sspon.02G0018990-2C, Sspon.05G0005660-2C, Sspon.03G0025670-1P, Sspon.05G0005660-3D, Sspon.03G0025670-1B, Sspon.02G0018990-1A, Sspon.03G0025670-2C

Cofactor (2):
Sspon.02G0027640-1A Sspon.02G0027640-2D

Long-chain acyl-CoA synthetase (10):
Sspon.05G0020530-4D, Sspon.05G0018550-1A, Sspon.05G0018550-1P, Sspon.05G0018550-2B, Sspon.05G0020530-1T, Sspon.05G0018550-3C, Sspon.05G0018550-4D, Sspon.05G0020530-1A, Sspon.07G0019220-2C, Sspon.07G0019220-1A

MapMan bin: Lipid metabolism > lipid trafficking > endoplasmic reticulum-plastid lipid transfer
Identifier: 5.8.2
Parent bin: Lipid metabolism > lipid trafficking
Child terms with annotated genes: Lipid metabolism > lipid trafficking > endoplasmic reticulum-plastid lipid transfer > phospholipid transverse translocation (58); Lipid metabolism > lipid trafficking > endoplasmic reticulum-plastid lipid transfer > TGD lipid importer complex (9); Lipid metabolism > lipid trafficking > endoplasmic reticulum-plastid lipid transfer > lipid trafficking cofactor (TGD5) (2); Lipid metabolism > lipid trafficking > endoplasmic reticulum-plastid lipid transfer > long-chain acyl-CoA synthetase (LACS9) (10)
